EMBL GEMs Arthrobacter rhombi B Ar 00 02: Methylglyoxal Metabolism
Organism: Arthrobacter rhombi B Ar 00 02
4 reactions and 6 genes.
The model file names no subsystems; reactions are grouped by the subsystem or pathway that their identifiers have in BiGG, VMH, KEGG or MetaCyc, so a group may be only a fragment of its pathway.

- Dihydroxyacetone phosphate → Methylglyoxal + Phosphate in the cytosol. Methylglyoxal synthase (EC 4.2.3.3), encoded by WP_086994276.1 (can also be spontaneous).
- H+ + Methylglyoxal + NADPH → Acetol + NADP+ in the cytosol. Aldose reductase (methylglyoxal) (EC 1.1.1.-), encoded by WP_086995052.1 or WP_086995239.1 or WP_086996348.1.
- Reduced glutathione + Methylglyoxal → (R)-S-Lactoylglutathione in the cytosol. Lactoylglutathione lyase (EC 4.4.1.5), encoded by WP_086999307.1.
- H2O + (R)-S-Lactoylglutathione → Reduced glutathione + H+ + D-Lactate in the cytosol. Hydroxyacylglutathione hydrolase (EC 3.1.2.6), encoded by WP_086996507.1.